Pathway: Phosphotransferase system (PTS) - Pseudomonas taetrolens
KEGG pathway ptae02060
Organism: Pseudomonas taetrolens (Prokaryotes > Bacteria > other Gammaproteobacteria > Pseudomonas)
Projected from a reference pathway through KEGG orthologs, so not all of it need apply to this organism.
Class: Environmental Information Processing > Membrane transport

Interactions and regulation (reference wiring, genes placed by orthology):
  ptsI_2 activates fruA by phosphorylation.
  fruK is linked to beta-D-Fructose 1,6-bisphosphate (relation type not given).
  ptsI_1 activates ptsH by phosphorylation.
  ptsH activates ptsN1 by phosphorylation.
  Nitrogen is linked to ptsN1 (relation type not given).

Genes:
  ptsI_2 (NCTC10697_00788): multiphosphoryl transfer protein PTS system [K23993; EC 2.7.3.9, 2.7.1.202]
  fruA (NCTC10697_00790): PTS system fructose-specific EIIBC componentFruA [K02770; EC 2.7.1.202]
  fruK (NCTC10697_00789): 1-phosphofructokinase [K00882; EC 2.7.1.56]
  ptsI_1 (NCTC10697_00241): PTS system subunit I [K08484; EC 2.7.3.9]
  ptsH (NCTC10697_03642): phosphocarrier protein HPr [K08485]
  ptsN1 (NCTC10697_03640): nitrogen regulatory protein PtsN [K02806; EC 2.7.1.-]
